Ubiquinone biosynthesis in Legionella busanensis

Class: Cofactor biosynthesis. Proteins placed by automatic annotation (unreviewed entries).

Member: 4-hydroxybenzoate polyprenyltransferase (EC 2.5.1.39). Genes: ubiA (NCTC13316_01460, A0A378JJH8)
  all-trans-octaprenyl diphosphate + 4-hydroxybenzoate = 4-hydroxy-3-(all-trans-octaprenyl)benzoate + diphosphate [RHEA:27782]
Member: 2-methoxy-6-polyprenyl-1,4-benzoquinol methylase (EC 2.1.1.201); demethylmenaquinone methyltransferase (EC 2.1.1.163). Genes: ubiE_1 (NCTC13316_00089, A0A378JFY8)
  a 2-methoxy-6-(all-trans-polyprenyl)benzene-1,4-diol + S-adenosyl-L-methionine = a 5-methoxy-2-methyl-3-(all-trans-polyprenyl)benzene-1,4-diol + S-adenosyl-L-homocysteine + H(+) [RHEA:28286]
  a 2-demethylmenaquinol + S-adenosyl-L-methionine = a menaquinol + S-adenosyl-L-homocysteine + H(+) [RHEA:42640]
Member: 3-demethylubiquinol 3-O-methyltransferase (EC 2.1.1.64); 2-polyprenyl-6-hydroxyphenol methylase (EC 2.1.1.222). Genes: ubiG (NCTC13316_00864, A0A378JHJ3)
  a 3-demethylubiquinol + S-adenosyl-L-methionine = a ubiquinol + S-adenosyl-L-homocysteine + H(+) [RHEA:44380]
  a 3-(all-trans-polyprenyl)benzene-1,2-diol + S-adenosyl-L-methionine = a 2-methoxy-6-(all-trans-polyprenyl)phenol + S-adenosyl-L-homocysteine + H(+) [RHEA:31411]
Member: 3-demethoxyubiquinol 3-hydroxylase (EC 1.14.99.60). Genes: coq7 (NCTC13316_00121, A0A378JFL1)
  a 5-methoxy-2-methyl-3-(all-trans-polyprenyl)benzene-1,4-diol + AH2 + O2 = a 3-demethylubiquinol + A + H2O [RHEA:50908]
Other members. Genes: yqiC (NCTC13316_00700, A0A378JHX0), ubiJ (NCTC13316_00088, A0A378JI58), ubiH_2 (NCTC13316_00043, A0A378JIA3), ubiH_1 (NCTC13316_00042, A0A378JIC9), ubiB (NCTC13316_00087, A0A378JPH1)
